Organism: Marinobacter nitratireducens. Proteins placed by automatic annotation (unreviewed entries).

Other members. Genes: lspA (D777_00213, A0A072MYD5)

Pathway: lipoprotein biosynthesis (signal peptide cleavage) (protein modification) in Marinobacter nitratireducens.
